A KEGG organism pathway
Organism: Halichoeres trimaculatus (threespot wrasse) (Eukaryotes > Animals > Fishes > other Teleostei)
Genes are placed on KEGG's reference pathway by orthology. The organism may not use every step.
Only part of this genome's gene assignments is listed here.

Interactions and regulation (reference wiring, genes placed by orthology)
* col1a1b group (col1a1b, col1a2, col2a1b, col2a1a, col4a5, col4a6, col4a3, col4a4, col4a2, col4a1, col6a4a, col6a1, col6a2, col6a3, col9a1b, col9a3, col9a2, col9a1c, col9a1a, 141809101 [COL1A], 141804301 [COL4A], 141804696 [COL4A], 141801252 [COL6A], 141808108 [COL6A]) activates the complex of itgb1a/141804595 [ITGB1] + itga1.
* lamc1 group (lamc1, lamb1a, lama2, lama1, lama3, lama5, lama4, lamb2l, lamb2, lamb3, lamb4, lamc2, lamc3, 141810283 [LAMB1], 141804502 [LAMA3_5]) activates the complex of itgb1a/141804595 [ITGB1] + itga1.
* col1a1b group activates the complex of itga2.2 + itgb1a/141804595 [ITGB1].
* lamc1 group activates the complex of itga2.2 + itgb1a/141804595 [ITGB1].
* fn1a activates the complex of itga8 + itgb1a/141804595 [ITGB1].
* vtnb/vtna activates the complex of itga8 + itgb1a/141804595 [ITGB1].
* 141805383 [TN] activates the complex of itga8 + itgb1a/141804595 [ITGB1].
* The complex of npnta/141784365 [NPNT] + frem1a group (frem1a, frem1b, frem2a, 141797730 [FREM1_2]) + fras1 activates the complex of itga8 + itgb1a/141804595 [ITGB1].
* vtnb/vtna activates the complex of itgav + itgb3a/141785033 [ITGB3].
* fn1a activates the complex of itgav + itgb3a/141785033 [ITGB3].
* vwf activates the complex of itgav + itgb3a/141785033 [ITGB3].
* col1a1b group activates 141797132 [CD44].
* 141797132 [CD44] is linked to Hyaluronic acid via Hyaluronic acid.
* fn1a activates 141797132 [CD44].
* lamc1 group activates 141797132 [CD44].
* col1a1b group activates sdc4.
* fn1a activates sdc4.
* chad activates the complex of itga2.2 + itgb1a/141804595 [ITGB1].
* lamc1 group activates the complex of itga3b/141809732 [ITGA3] + itgb1a/141804595 [ITGB1].
* reln activates the complex of itga3b/141809732 [ITGA3] + itgb1a/141804595 [ITGB1].
* thbs1b/thbs1a activates the complex of itga3b/141809732 [ITGA3] + itgb1a/141804595 [ITGB1].
* col1a1b group activates the complex of itga3b/141809732 [ITGA3] + itgb1a/141804595 [ITGB1].
* 141805383 [TN] activates the complex of itga9 + itgb1a/141804595 [ITGB1].
* col1a1b group activates the complex of itga9 + itgb1a/141804595 [ITGB1].
* lamc1 group activates the complex of itga9 + itgb1a/141804595 [ITGB1].
* 141805383 [TN] activates the complex of itgav + itgb3a/141785033 [ITGB3].
* thbs1b/thbs1a activates the complex of itgav + itgb3a/141785033 [ITGB3].
* vtnb/vtna activates itgb3a/141785033 [ITGB3].
* fn1a activates itgb3a/141785033 [ITGB3].
* vwf activates itgb3a/141785033 [ITGB3].
* thbs1b/thbs1a activates itgb3a/141785033 [ITGB3].
* thbs1b/thbs1a activates sdc4.
* 141805383 [TN] activates sdc4.
* lamc1 group activates 141796332 [SV2].
* fn1a activates the complex of itga3b/141809732 [ITGA3] + itgb1a/141804595 [ITGB1].
* fn1a activates the complex of itga4 + itgb1a/141804595 [ITGB1].
* col1a1b group activates the complex of itga10 + itgb1a/141804595 [ITGB1].
* col1a1b group activates the complex of itga11b/141787652 [ITGA11] + itgb1a/141804595 [ITGB1].
* fn1a activates the complex of itgav + itgb1a/141804595 [ITGB1].
* vtnb/vtna activates the complex of itgav + itgb5.
* fn1a activates the complex of itgb6 + itgav.
* thbs1b/thbs1a activates cd36.
* vwf activates the complex of gp9 + gp1bb + gp1ba + 141788962 [GP5].
* fn1a activates the complex of itga5 + itgb1a/141804595 [ITGB1].
* lamc1 group activates the complex of itga6a/141804175 [ITGA6] + itgb1a/141804595 [ITGB1].
* vtnb/vtna activates the complex of itgav + itgb1a/141804595 [ITGB1].
* 141805383 [TN] activates the complex of itgb6 + itgav.
* col1a1b group activates the complex of itgb8 + itgav.
* fn1a activates the complex of itgb8 + itgav.
* lamc1 group activates the complex of itgb8 + itgav.
* lamc1 group activates dag1/141798918 [DAG1].
* agrn activates dag1/141798918 [DAG1].
* hspg2 activates dag1/141798918 [DAG1].
* lamc1 group activates the complex of itga7 + itgb1a/141804595 [ITGB1].
* fn1a activates itga4.
* vtnb/vtna activates the complex of itgb8 + itgav.
* lamc1 group activates the complex of itgb4 + itga6a/141804175 [ITGA6].
* hmmr is linked to Hyaluronic acid via Hyaluronic acid.

Genes
* vwf (141796800): (RefSeq) von Willebrand factor [K03900]
* lamc1 (141803946): laminin, gamma 1 [K05635]
* lamb1a (141786650): laminin, beta 1 [K05636]
* 141810283: laminin, beta 1 [K05636]
* lama2 (141801747): laminin, alpha 1/2 [K05637]
* lama1 (141807550): laminin, alpha 1/2 [K05637]
* fn1a (141808812): fibronectin 1 [K05717]
* 141804595: integrin beta 1 [K05719]
* itgb1a (141807350): integrin beta 1 [K05719]
* col1a1b (141784825): collagen type I alpha [K06236]
* col1a2 (141802960): collagen type I alpha [K06236]
* 141809101: collagen type I alpha [K06236]
* col4a5 (141784242): collagen type IV alpha [K06237]
* col4a6 (141784243): collagen type IV alpha [K06237]
* col4a3 (141797502): collagen type IV alpha [K06237]
* col4a4 (141797503): collagen type IV alpha [K06237]
* 141804301: collagen type IV alpha [K06237]
* 141804696: collagen type IV alpha [K06237]
* col4a2 (141808189): collagen type IV alpha [K06237]
* col4a1 (141808190): collagen type IV alpha [K06237]
* col6a4a (141800210): collagen type VI alpha [K06238]
* 141801252: collagen type VI alpha [K06238]
* col6a1 (141804480): collagen type VI alpha [K06238]
* col6a2 (141804660): collagen type VI alpha [K06238]
* 141808108: collagen type VI alpha [K06238]
* col6a3 (141808318): collagen type VI alpha [K06238]
* lama3 (141788621): laminin, alpha 3/5 [K06240]
* lama5 (141799296): laminin, alpha 3/5 [K06240]
* 141804502: laminin, alpha 3/5 [K06240]
* lama4 (141801893): laminin, alpha 4 [K06241]
* lamb2l (141799116): laminin, beta 2 [K06243]
* lamb2 (141799265): laminin, beta 2 [K06243]
* lamb3 (141788178): laminin, beta 3 [K06244]
* lamb4 (141786647): laminin, beta 4 [K06245]
* lamc2 (141803953): laminin, gamma 2 [K06246]
* lamc3 (141805311): laminin, gamma 3 [K06247]
* chad (141785348): chondroadherin [K06248]
* reln (141795997): reelin [K06249; EC 3.4.21.-]
* vtnb (141791606): vitronectin [K06251]
* vtna (141798387): vitronectin [K06251]
* 141805383: tenascin-like isoform X1 [K06252]
* agrn (141799082): agrin [K06254]
* hspg2 (141798862): basement membrane-specific heparan sulfate proteoglycan core protein [K06255]
* 141797132: CD44 antigen [K06256]
* 141796332: synaptic vesicle glycoprotein 2B-like [K06258]
* cd36 (141810376): CD36 antigen [K06259]
* 141788962: platelet glycoprotein V [K06260]
* gp1ba (141811207): platelet glycoprotein Ib alpha chain [K06261]
* gp1bb (141789930): platelet glycoprotein Ib beta chain [K06262]
* gp9 (141798783): platelet glycoprotein IX [K06263]
* dag1 (141789642): dystroglycan 1 [K06265]
* 141798918: dystroglycan 1 [K06265]
* hmmr (141793999): hyaluronan-mediated motility receptor [K06267]
* itga1 (141805819): integrin alpha 1 [K06480]
* itga2.2 (141789820): integrin alpha 2 [K06481]
* itga3b (141784792): integrin alpha 3 [K06482]
* 141809732: integrin alpha 3 [K06482]
* itga4 (141807920): integrin alpha 4 [K06483]
* itga5 (141799390): integrin alpha 5 [K06484]
* 141804175: integrin alpha 6 [K06485]
* itga6a (141808161): integrin alpha 6 [K06485]
* itgav (141808119): integrin alpha V [K06487]
* 141785033: integrin beta 3 [K06493]
* itgb3a (141810128): integrin beta 3 [K06493]
* itgb4 (141785016): integrin beta 4 [K06525]
* itga7 (141790433): integrin alpha 7 [K06583]
* itga8 (141801290): integrin alpha 8 [K06584]
* itga9 (141795112): integrin alpha 9 [K06585]
* itga10 (141801439): integrin alpha 10 [K06586]
* 141787652: integrin alpha 11 [K06587]
* itga11b (141796658): integrin alpha 11 [K06587]
* itgb5 (141808057): integrin beta 5 [K06588]
* itgb6 (141788106): integrin beta 6 [K06589]
* itgb8 (141803565): integrin beta 8 [K06591]
* 141784365: nephronectin [K06824]
* npnta (141785545): nephronectin [K06824]
* col9a1b (141795583): collagen type IX alpha [K08131]
* col9a3 (141799356): collagen type IX alpha [K08131]
* col9a2 (141802530): collagen type IX alpha [K08131]
* col9a1c (141803287): collagen type IX alpha [K08131]
* col9a1a (141808818): collagen type IX alpha [K08131]
* sdc4 (141797092): syndecan 4 [K16338]
* thbs1b (141801782): thrombospondin 1 [K16857]
* thbs1a (141806871): thrombospondin 1 [K16857]
* col2a1b (141788033): collagen type II alpha [K19719]
* col2a1a (141799271): collagen type II alpha [K19719]
* fras1 (141790677): extracelluar matrix protein FRAS1 [K23379]
* frem1a (141784394): FRAS1-related extracelluar matrix protein 1/2 [K23380]
* frem1b (141789272): FRAS1-related extracelluar matrix protein 1/2 [K23380]
* frem2a (141792022): FRAS1-related extracelluar matrix protein 1/2 [K23380]
* 141797730: FRAS1-related extracelluar matrix protein 1/2 [K23380]

The pathway described above: ECM-receptor interaction - Halichoeres trimaculatus (threespot wrasse)
KEGG pathway htc04512
Class: Environmental Information Processing > Signaling molecules and interaction

The extracellular matrix (ECM) consists of a complex mixture of structural and functional macromolecules and serves an important role in tissue and organ morphogenesis and in the maintenance of cell and tissue structure and function. Specific interactions between cells and the ECM are mediated by transmembrane molecules, mainly integrins and perhaps also proteoglycans, CD36, or other cell-surface-associated components. These interactions lead to a direct or indirect control of cellular activities such as adhesion, migration, differentiation, proliferation, and apoptosis. In addition, integrins function as mechanoreceptors and provide a force-transmitting physical link between the ECM and the cytoskeleton. Integrins are a family of glycosylated, heterodimeric transmembrane adhesion receptors that consist of noncovalently bound alpha- and beta-subunits.
